MapMan bin: Multi-process regulation > phosphatidylinositol and inositol phosphate system > biosynthesis > phosphatidylinositol kinase activities > phosphatidylinositol 3,5-bisphosphate biosynthesis scaffold protein (VAC14)
Species: Cucumis sativus L.
Database: MapMan bin assignment (PLAZA 5.0)
Identifier: 27.5.1.4.5
Parent bin: Multi-process regulation > phosphatidylinositol and inositol phosphate system > biosynthesis > phosphatidylinositol kinase activities

Genes assigned to this bin (1):
- CsaV3_5G036990
